Leclercia sp. LSNIH3

Carbohydrate-active enzymes of this genome, by CAZy family (locus or protein name [GenBank protein]).
Taxonomy ID: 1920116
Lineage: cellular organisms; Bacteria; Pseudomonadati; Pseudomonadota; Gammaproteobacteria; Enterobacterales; Enterobacteriaceae; Leclercia; unclassified Leclercia
Glycoside Hydrolases (GH) in 65 proteins; GlycosylTransferases (GT) in 51 proteins; Polysaccharide Lyases (PL) in 4 proteins; Carbohydrate Esterases (CE) in 4 proteins; Auxiliary Activitys (AA) in 1 proteins; Carbohydrate-Binding Modules (CBM) in 14 proteins

GH1 (6): C3F35_15935 [AUY40155.1]; C3F35_16150 [AUY40196.1]; C3F35_18120 [AUY40543.1]; C3F35_19465 [AUY40781.1]; C3F35_11380 [AUY39337.1]; C3F35_16625 [AUY41564.1]
GH1+GT4 (1): C3F35_00460 [AUY37367.1]
GH2 (3): C3F35_06440 (LacZ) [AUY38442.1]; C3F35_24560 (LacZ) [AUY41859.1]; C3F35_22370 [AUY41302.1]
GH3 (2): C3F35_02670 [AUY37756.1]; C3F35_19510 [AUY40789.1]
GH4 (2): C3F35_02140 [AUY37660.1]; C3F35_17855 [AUY40494.1]
GH8 (1): C3F35_15150 [AUY40016.1]
GH13 (6): C3F35_00410 (TreY) [AUY37358.1]; C3F35_20315 [AUY40931.1]; C3F35_09310 (TreC) [AUY38959.1]; C3F35_24435 [AUY41839.1]; C3F35_21945 [AUY41223.1]; C3F35_10925 [AUY39251.1]
GH15 (1): C3F35_22560 [AUY41337.1]
GH18+CBM5+CBM5 (1): C3F35_04145 [AUY38025.1]
GH20 (1): C3F35_09285 [AUY38954.1]
GH23 (5): C3F35_04140 [AUY38024.1]; C3F35_08465 [AUY38811.1]; C3F35_15680 [AUY40113.1]; C3F35_18000 [AUY40520.1]; C3F35_21170 [AUY41083.1]
GH23+CBM50+CBM50 (1): C3F35_07455 [AUY38624.1]
GH24 (1): C3F35_01025 [AUY41455.1]
GH31 (2): C3F35_11270 [AUY39317.1]; C3F35_11995 [AUY39448.1]
GH32 (1): C3F35_24035 [AUY41777.1]
GH33 (1): C3F35_00685 [AUY37409.1]
GH36 (1): C3F35_12155 [AUY39476.1]
GH37 (1): C3F35_13040 (TreF) [AUY39631.1]
GH38 (1): C3F35_05065 [AUY38193.1]
GH42 (1): C3F35_21370 [AUY41120.1]
GH43 (1): C3F35_07930 [AUY38708.1]
GH43+CBM91 (2): C3F35_03605 [AUY37926.1]; C3F35_09235 [AUY38946.1]
GH65 (1): C3F35_21980 [AUY41229.1]
GH73 (2): C3F35_02810 (FlgJ) [AUY37783.1]; C3F35_10915 [AUY39250.1]
GH77 (1): C3F35_13490 [AUY39715.1]
GH88 (1): C3F35_15380 [AUY40061.1]
GH102 (1): C3F35_16300 [AUY40221.1]
GH103 (1): C3F35_16680 [AUY40290.1]
GH105 (2): C3F35_03225 [AUY37856.1]; C3F35_20715 [AUY40999.1]
GH127 (1): C3F35_10950 [AUY39256.1]
GH154 (1): C3F35_15370 [AUY40059.1]
GH186 (2): C3F35_02965 (MdoG) [AUY37812.1]; C3F35_22815 (MdoD) [AUY41381.1]
GHnc (4): C3F35_23615 [AUY41705.1]; C3F35_23220 [AUY41641.1]; C3F35_25775 [AUY42065.1]; C3F35_02720 [AUY37766.1]
GT1 (1): C3F35_16445 [AUY40247.1]
GT2 (15): C3F35_02495 [AUY37726.1]; C3F35_02960 [AUY37811.1]; C3F35_01130 [AUY37485.1]; C3F35_19935 [AUY40869.1]; C3F35_19820 (WcaA) [AUY40848.1]; C3F35_22400 [AUY41308.1]; C3F35_08810 [AUY38872.1]; C3F35_11155 [AUY39296.1]; C3F35_19930 [AUY41592.1]; C3F35_11085 [AUY39283.1]; C3F35_09995 [AUY39086.1]; C3F35_15130 (BcsA) [AUY40013.1]; C3F35_11135 [AUY39293.1]; C3F35_13165 [AUY39655.1]; C3F35_19840 (WcaE) [AUY40851.1]
GT4 (8): C3F35_11120 [AUY39290.1]; C3F35_19865 (WcaI) [AUY40856.1]; C3F35_09985 [AUY39084.1]; C3F35_11125 [AUY39291.1]; C3F35_09990 [AUY39085.1]; C3F35_19940 [AUY40870.1]; C3F35_19945 [AUY40871.1]; C3F35_19895 (WcaL) [AUY40862.1]
GT5 (1): C3F35_13450 [AUY39707.1]
GT9 (3): C3F35_11105 [AUY39287.1]; C3F35_11115 (RfaQ) [AUY39289.1]; C3F35_11110 [AUY39288.1]
GT19 (1): C3F35_07610 [AUY38648.1]
GT20 (1): C3F35_20595 [AUY40978.1]
GT26 (1): C3F35_12680 [AUY39568.1]
GT28 (1): C3F35_08030 (MurG) [AUY38727.1]
GT30 (1): C3F35_11150 [AUY41530.1]
GT35 (2): C3F35_13455 [AUY39708.1]; C3F35_13485 [AUY39714.1]
GT41 (1): C3F35_20340 [AUY40936.1]
GT51 (3): C3F35_14505 [AUY41552.1]; C3F35_13590 [AUY39734.1]; C3F35_17870 [AUY40497.1]
GT56 (1): C3F35_12670 [AUY39566.1]
GT107+GT107 (1): C3F35_08840 [AUY38877.1]
GT119 (2): C3F35_08035 [AUY38728.1]; C3F35_05430 [AUY38252.1]
GT120 (1): C3F35_12675 [AUY39567.1]
GT131 (1): C3F35_20295 [AUY40929.1]
GTnc (5): C3F35_19830 (WcaC) [AUY40849.1]; C3F35_08785 [AUY38868.1]; C3F35_08790 [AUY38869.1]; C3F35_08805 [AUY41521.1]; C3F35_08815 [AUY38873.1]
PL5 (1): C3F35_00390 (fragment) [AUY41444.1]
PL9 (1): C3F35_11740 [AUY39405.1]
PL22 (2): C3F35_16095 [AUY40185.1]; C3F35_16075 [AUY40181.1]
CE4+GH153 (1): C3F35_01135 (PgaB) [AUY37486.1]
CE8 (1): C3F35_04880 [AUY38164.1]
CE9 (1): C3F35_05270 [AUY38228.1]
CE11 (1): C3F35_08000 (LpxC) [AUY38721.1]
AA10+CBM73 (1): C3F35_09280 [AUY38953.1]
CBM34+GH13 (1): C3F35_06745 [AUY38501.1]
CBM48+GH13 (4): C3F35_00415 (GlgX) [AUY37359.1]; C3F35_00405 (TreZ) [AUY37357.1]; C3F35_13440 [AUY39705.1]; C3F35_13435 [AUY39704.1]
CBM50 (4): C3F35_16575 [AUY40272.1]; C3F35_15390 [AUY40063.1]; C3F35_16005 [AUY40169.1]; C3F35_20805 [AUY41015.1]